Organism: Chitinophaga flava. Proteins placed by automatic annotation (unreviewed entries).

Sub-pathway: L-glutamate from L-proline
Step 2 of 2: L-glutamate gamma-semialdehyde dehydrogenase (EC 1.2.1.88). Genes: pruA (DF182_30545, A0A365XXP6)
  L-glutamate 5-semialdehyde + NAD(+) + H2O = L-glutamate + NADH + 2 H(+) [RHEA:30235]

Pathway: L-proline degradation into L-glutamate (amino-acid degradation) in Chitinophaga flava.
